Phospholipid metabolism in Fuscibacter oryzae

Class: Lipid metabolism. Proteins placed by automatic annotation (unreviewed entries).

Member: acyl phosphate:glycerol-3-phosphate acyltransferase (EC 2.3.1.275). Genes: plsY (JI744_12195, A0A8J7MUU2)
  an acyl phosphate + sn-glycerol 3-phosphate = a 1-acyl-sn-glycero-3-phosphate + phosphate [RHEA:34075]
Member: phosphate acyltransferase (EC 2.3.1.274). Genes: plsX (JI744_05885, A0A8J7MUF8)
  a fatty acyl-[ACP] + phosphate = an acyl phosphate + holo-[ACP] [RHEA:42292]
